Organism: Granulicatella elegans ATCC 700633. Proteins placed by automatic annotation (unreviewed entries).

Sub-pathway: malonyl-CoA from acetyl-CoA
Step 1 of 1: biotin carboxylase (EC 6.3.4.14). Genes: HMPREF0446_00265 (D0BJY0)
  N(6)-biotinyl-L-lysyl-[protein] + hydrogencarbonate + ATP = N(6)-carboxybiotinyl-L-lysyl-[protein] + ADP + phosphate + H(+) [RHEA:13501]
Step 1 of 1: acetyl-CoA carboxytransferase (EC 2.1.3.15). Genes: accD (HMPREF0446_00266, D0BJY1), HMPREF0446_00267 (D0BJY2)
  N(6)-carboxybiotinyl-L-lysyl-[protein] + acetyl-CoA = N(6)-biotinyl-L-lysyl-[protein] + malonyl-CoA [RHEA:54728]

Pathway: malonyl-CoA biosynthesis (lipid metabolism) in Granulicatella elegans ATCC 700633.
